# Protein translocation > peroxisome > importomer translocation system > cargo-receptor docking complex > component Pex14

Organism: Solanum lycopersicum
Source: MapMan bin assignment (MapMan store resource 539)

Genes assigned to this bin (2):
- LOC101246234 (peroxisomal membrane protein PEX14)
- LOC101253196 (peroxisomal membrane protein PEX14)

Identifier: 23.4.1.2.2
Parent bin: Protein translocation > peroxisome > importomer translocation system > cargo-receptor docking complex
